Target: Syngr3
Organism: Rattus norvegicus (translated from human by orthology)
Identifier: D4ABK1

Regulation collected from pathway and interaction resources:
Myc (Myc proto-oncogene protein) activates Syngr3 [SPIKE; PMID 17093053]
Binding partners, no direction known: Sh3glb1 [HuRI, IntAct; PMID 32296183, 32814053]